# Folate transport and metabolism - Pseudomonas bijieensis
KEGG pathway pbz04981
Organism: Pseudomonas bijieensis (Prokaryotes > Bacteria > other Gammaproteobacteria > Pseudomonas)
The steps and any description are KEGG's general ones. This genome's genes are matched to them by orthology.
Class: Organismal Systems > Digestive system

Genes
GN234_19555: 5-formyltetrahydrofolate cyclo-ligase [K01934; EC 6.3.3.2]
GN234_19975: dihydrofolate reductase [K00287; EC 1.5.1.3]
GN234_20715: serine hydroxymethyltransferase [K00600; EC 2.1.2.1]
GN234_22495: serine hydroxymethyltransferase [K00600; EC 2.1.2.1]
GN234_23545: serine hydroxymethyltransferase [K00600; EC 2.1.2.1]
metH (GN234_07355): methionine synthase [K00548; EC 2.1.1.13]
